A KEGG organism pathway
Organism: Candidatus Nitrosocosmicus oleophilus (Prokaryotes > Archaea > Nitrososphaerota > Nitrosocosmicus)
Genes are placed on KEGG's reference pathway by orthology. The organism may not use every step.

Reaction sequence 1
(1) Pyruvate => (S)-2-Acetolactate. (S)-2-Acetolactate + CO2 <=> 2 Pyruvate (R00226, EC 2.2.1.6). Catalysed by acetolactate synthase I/II/III large subunit: ilvB (NMY3_02386), alsS (NMY3_03009); acetolactate synthase I/III small subunit: ilvH (NMY3_02385).
(2) (S)-2-Acetolactate <=> 3-Hydroxy-3-methyl-2-oxobutanoic acid (R05071, EC 1.1.1.86). Catalysed by ketol-acid reductoisomerase: ilvC (NMY3_02532).
(3) 3-Hydroxy-3-methyl-2-oxobutanoic acid <=> (R)-2,3-Dihydroxy-3-methylbutanoate. (R)-2,3-Dihydroxy-3-methylbutanoate + NADP+ <=> 3-Hydroxy-3-methyl-2-oxobutanoic acid + NADPH + H+ (R04440, EC 1.1.1.86). Catalysed by ketol-acid reductoisomerase: ilvC.
  Alternative to steps 2-3: (S)-2-Acetolactate => (R)-2,3-Dihydroxy-3-methylbutanoate. (R)-2,3-Dihydroxy-3-methylbutanoate + NADP+ <=> (S)-2-Acetolactate + NADPH + H+ (R04439, EC 1.1.1.86). Catalysed by ketol-acid reductoisomerase: ilvC.
(4) (R)-2,3-Dihydroxy-3-methylbutanoate => 3-Methyl-2-oxobutanoic acid. (R)-2,3-Dihydroxy-3-methylbutanoate <=> 3-Methyl-2-oxobutanoic acid + H2O (R04441, EC 4.2.1.9). Catalysed by dihydroxy-acid dehydratase: ilvD (NMY3_02285).
(5) 3-Methyl-2-oxobutanoic acid => L-Valine. L-Valine + 2-Oxoglutarate <=> 3-Methyl-2-oxobutanoic acid + L-Glutamate (R01214, EC 2.6.1.42). Catalysed by branched-chain amino acid aminotransferase: ilvE_1 (NMY3_00952), ilvE_2 (NMY3_03365).
(6) New starting compound: 2-Oxobutanoate => (S)-2-Aceto-2-hydroxybutanoate. Pyruvate + 2-Oxobutanoate <=> (S)-2-Aceto-2-hydroxybutanoate + CO2 (R08648, EC 2.2.1.6). Catalysed by acetolactate synthase I/II/III large subunit: ilvB, alsS; acetolactate synthase I/III small subunit: ilvH.
(7) (S)-2-Aceto-2-hydroxybutanoate <=> (R)-3-Hydroxy-3-methyl-2-oxopentanoate (R05069, EC 1.1.1.86). Catalysed by ketol-acid reductoisomerase: ilvC.
(8) (R)-3-Hydroxy-3-methyl-2-oxopentanoate <=> (R)-2,3-Dihydroxy-3-methylpentanoate. (R)-2,3-Dihydroxy-3-methylpentanoate + NADP+ <=> (R)-3-Hydroxy-3-methyl-2-oxopentanoate + NADPH + H+ (R05068, EC 1.1.1.86). Catalysed by ketol-acid reductoisomerase: ilvC.
(9) (R)-2,3-Dihydroxy-3-methylpentanoate => (S)-3-Methyl-2-oxopentanoic acid. (R)-2,3-Dihydroxy-3-methylpentanoate <=> (S)-3-Methyl-2-oxopentanoic acid + H2O (R05070, EC 4.2.1.9). Catalysed by dihydroxy-acid dehydratase: ilvD.
(10) (S)-3-Methyl-2-oxopentanoic acid => L-Isoleucine. L-Isoleucine + 2-Oxoglutarate <=> (S)-3-Methyl-2-oxopentanoic acid + L-Glutamate (R02199, EC 2.6.1.42). Catalysed by branched-chain amino acid aminotransferase: ilvE_1, ilvE_2.

Reaction sequence 2
(1) 3-Methyl-2-oxobutanoic acid + Acetyl-CoA => alpha-Isopropylmalate. alpha-Isopropylmalate + CoA <=> Acetyl-CoA + 3-Methyl-2-oxobutanoic acid + H2O (R01213, EC 2.3.3.13). Catalysed by 2-isopropylmalate synthase: leuA_2 (NMY3_02384).
(2) alpha-Isopropylmalate <=> (2R,3S)-3-Isopropylmalate. alpha-Isopropylmalate <=> 2-Isopropylmaleate + H2O (R03968, EC 4.2.1.33). Catalysed by 3-isopropylmalate/(R)-2-methylmalate dehydratase large subunit: leuC (NMY3_00826), dmdA (NMY3_01433); 3-isopropylmalate/(R)-2-methylmalate dehydratase small subunit: leuD (NMY3_00827), dmdB (NMY3_01434). Then: (2R,3S)-3-Isopropylmalate <=> 2-Isopropylmaleate + H2O (R04001, EC 4.2.1.33). Catalysed by 3-isopropylmalate/(R)-2-methylmalate dehydratase large subunit: leuC, dmdA; 3-isopropylmalate/(R)-2-methylmalate dehydratase small subunit: leuD, dmdB.
(3) (2R,3S)-3-Isopropylmalate => 4-Methyl-2-oxopentanoate. (2R,3S)-3-Isopropylmalate + NAD+ <=> (2S)-2-Isopropyl-3-oxosuccinate + NADH + H+ (R04426, EC 1.1.1.85). Catalysed by 3-isopropylmalate dehydrogenase: hicd_2 (NMY3_02383). Then: 4-Methyl-2-oxopentanoate + CO2 <=> (2S)-2-Isopropyl-3-oxosuccinate (R01652). Non-enzymatic.

Reaction sequence 3 (genes listed for only part of it)
(1) Pyruvate => (R)-2-Methylmalate. Reaction R07399. No gene is listed for this step.
(2) (R)-2-Methylmalate => 2-Methylmaleate. (R)-2-Methylmalate <=> 2-Methylmaleate + H2O (R03896, EC 4.2.1.35). Catalysed by 3-isopropylmalate/(R)-2-methylmalate dehydratase large subunit: leuC, dmdA; 3-isopropylmalate/(R)-2-methylmalate dehydratase small subunit: leuD, dmdB.
(3) 2-Methylmaleate => D-erythro-3-Methylmalate. 2-Methylmaleate + H2O <=> D-erythro-3-Methylmalate (R03898, EC 4.2.1.35). Catalysed by 3-isopropylmalate/(R)-2-methylmalate dehydratase large subunit: leuC, dmdA; 3-isopropylmalate/(R)-2-methylmalate dehydratase small subunit: leuD, dmdB.
(4) D-erythro-3-Methylmalate => 2-Oxobutanoate. 2-Oxobutanoate + CO2 + NADH + H+ <=> D-erythro-3-Methylmalate + NAD+ (R00994, EC 1.1.1.85). Catalysed by 3-isopropylmalate dehydrogenase: hicd_2.

Further reactions
  L-Threonine => 2-Oxobutanoate. L-Threonine <=> 2-Oxobutanoate + Ammonia (R00996, EC 4.3.1.19). Catalysed by threonine dehydratase: tdcB_1 (NMY3_02161), tdcB_2 (NMY3_02632).
  3-Methyl-2-oxobutanoic acid <=> L-Valine. L-Valine + Pyruvate <=> 3-Methyl-2-oxobutanoic acid + L-Alanine (R01215, EC 2.6.1.66). Catalysed by alanine-synthesizing transaminase: alaA (NMY3_01252).
  L-Leucine <=> 4-Methyl-2-oxopentanoate. L-Leucine + 2-Oxoglutarate <=> 4-Methyl-2-oxopentanoate + L-Glutamate (R01090, EC 2.6.1.42). Catalysed by branched-chain amino acid aminotransferase: ilvE_1, ilvE_2.

Compounds on the reference map, across all species
Pyruvate; Acetyl-CoA; 2-Oxobutanoate; L-Leucine; 3-Methyl-2-oxobutanoic acid; L-Valine; L-Threonine; 4-Methyl-2-oxopentanoate; L-Isoleucine; (S)-3-Methyl-2-oxopentanoic acid; 2-Methylmaleate; alpha-Isopropylmalate; (R)-2-Methylmalate; 2-Isopropylmaleate; 3-Hydroxy-3-methyl-2-oxobutanoic acid; (2S)-2-Isopropyl-3-oxosuccinate; (R)-2,3-Dihydroxy-3-methylbutanoate; (2R,3S)-3-Isopropylmalate; (S)-2-Aceto-2-hydroxybutanoate; (R)-2,3-Dihydroxy-3-methylpentanoate; (S)-2-Acetolactate; D-erythro-3-Methylmalate; (R)-3-Hydroxy-3-methyl-2-oxopentanoate

The pathway described above: Valine, leucine and isoleucine biosynthesis - Candidatus Nitrosocosmicus oleophilus
KEGG pathway taa00290
Class: Metabolism > Amino acid metabolism

Modules complete in this genome
  Valine/isoleucine biosynthesis, pyruvate => valine / 2-oxobutanoate => isoleucine (M00019)
  Isoleucine biosynthesis, threonine => 2-oxobutanoate => isoleucine (M00570)
  Leucine biosynthesis, 2-oxoisovalerate => 2-oxoisocaproate (M00432)

Related pathways
  Glycine, serine and threonine metabolism; Valine, leucine and isoleucine degradation; Pyruvate metabolism
